Organism: Solanum tuberosum
Source: MapMan bin assignment (PLAZA 5.0)

Genes assigned to this bin (2):
- PGSC0003DMG400003833
- PGSC0003DMG400034620

MapMan bin: Cell wall organisation > pectin > homogalacturonan > modification and degradation > pectin methylesterase inhibitor
Identifier: 21.3.1.2.2
Parent bin: Cell wall organisation > pectin > homogalacturonan > modification and degradation
